Aminoacyl-tRNA biosynthesis - Butyricimonas faecalis
KEGG pathway buy00970
Organism: Butyricimonas faecalis (Prokaryotes > Bacteria > Bacteroidota > Butyricimonas)
Genes are placed on KEGG's reference pathway by orthology. The organism may not use every step.
Class: Genetic Information Processing > Translation

[Reactions]
* L-Tyrosine => L-Tyrosyl-tRNA(Tyr). ATP + L-Tyrosine + tRNA(Tyr) <=> AMP + Diphosphate + L-Tyrosyl-tRNA(Tyr) (R02918, EC 6.1.1.1). Catalysed by tyrosyl-tRNA synthetase: D8S85_11020.
* L-Alanine => L-Alanyl-tRNA. ATP + L-Alanine + tRNA(Ala) <=> AMP + Diphosphate + L-Alanyl-tRNA (R03038, EC 6.1.1.7). Catalysed by alanyl-tRNA synthetase: D8S85_10565.
* L-Arginine => L-Arginyl-tRNA(Arg). ATP + L-Arginine + tRNA(Arg) <=> AMP + Diphosphate + L-Arginyl-tRNA(Arg) (R03646, EC 6.1.1.19). Catalysed by arginyl-tRNA synthetase: D8S85_07040.
* L-Asparagine => L-Asparaginyl-tRNA(Asn). ATP + L-Asparagine + tRNA(Asn) <=> AMP + Diphosphate + L-Asparaginyl-tRNA(Asn) (R03648, EC 6.1.1.22). Catalysed by asparaginyl-tRNA synthetase: D8S85_13425.
* L-Cysteine => L-Cysteinyl-tRNA(Cys). ATP + L-Cysteine + tRNA(Cys) <=> AMP + Diphosphate + L-Cysteinyl-tRNA(Cys) (R03650, EC 6.1.1.16). Catalysed by cysteinyl-tRNA synthetase: D8S85_10720.
* L-Glutamine => Glutaminyl-tRNA. ATP + L-Glutamine + tRNA(Gln) <=> AMP + Diphosphate + Glutaminyl-tRNA (R03652, EC 6.1.1.18). Catalysed by glutaminyl-tRNA synthetase: D8S85_19165.
* Glycine => Glycyl-tRNA(Gly). ATP + Glycine + tRNA(Gly) <=> AMP + Diphosphate + Glycyl-tRNA(Gly) (R03654, EC 6.1.1.14). Catalysed by glycyl-tRNA synthetase: D8S85_14655.
* L-Histidine => L-Histidyl-tRNA(His). ATP + L-Histidine + tRNA(His) <=> AMP + Diphosphate + L-Histidyl-tRNA(His) (R03655, EC 6.1.1.21). Catalysed by histidyl-tRNA synthetase: D8S85_10520.
* L-Isoleucine => L-Isoleucyl-tRNA(Ile). ATP + L-Isoleucine + tRNA(Ile) <=> AMP + Diphosphate + L-Isoleucyl-tRNA(Ile) (R03656, EC 6.1.1.5). Catalysed by isoleucyl-tRNA synthetase: D8S85_14525.
* L-Leucine => L-Leucyl-tRNA. ATP + L-Leucine + tRNA(Leu) <=> AMP + Diphosphate + L-Leucyl-tRNA (R03657, EC 6.1.1.4). Catalysed by leucyl-tRNA synthetase: D8S85_13630.
* L-Lysine => L-Lysyl-tRNA. ATP + L-Lysine + tRNA(Lys) <=> AMP + Diphosphate + L-Lysyl-tRNA (R03658, EC 6.1.1.6). Catalysed by lysyl-tRNA synthetase, class II: lysS (D8S85_18970).
* L-Methionine => L-Methionyl-tRNA. ATP + L-Methionine + tRNA(Met) <=> AMP + Diphosphate + L-Methionyl-tRNA (R03659, EC 6.1.1.10). Catalysed by methionyl-tRNA synthetase: D8S85_08970.
* L-Methionyl-tRNA + 10-Formyltetrahydrofolate <=> Tetrahydrofolate + N-Formylmethionyl-tRNA (R03940, EC 2.1.2.9). Catalysed by methionyl-tRNA formyltransferase: D8S85_04820.
* L-Phenylalanine => L-Phenylalanyl-tRNA(Phe). ATP + L-Phenylalanine + tRNA(Phe) <=> AMP + Diphosphate + L-Phenylalanyl-tRNA(Phe) (R03660, EC 6.1.1.20). Catalysed by phenylalanyl-tRNA synthetase alpha chain: D8S85_13890; phenylalanyl-tRNA synthetase beta chain: D8S85_04720.
* L-Proline => L-Prolyl-tRNA(Pro). ATP + L-Proline + tRNA(Pro) <=> AMP + Diphosphate + L-Prolyl-tRNA(Pro) (R03661, EC 6.1.1.15). Catalysed by prolyl-tRNA synthetase: D8S85_01240.
* L-Serine => L-Seryl-tRNA(Ser). ATP + L-Serine + tRNA(Ser) <=> AMP + Diphosphate + L-Seryl-tRNA(Ser) (R03662, EC 6.1.1.11). Catalysed by seryl-tRNA synthetase: D8S85_02765.
* L-Threonine => L-Threonyl-tRNA(Thr). ATP + L-Threonine + tRNA(Thr) <=> AMP + Diphosphate + L-Threonyl-tRNA(Thr) (R03663, EC 6.1.1.3). Catalysed by threonyl-tRNA synthetase: thrS (D8S85_02830).
* L-Tryptophan => L-Tryptophanyl-tRNA(Trp). ATP + L-Tryptophan + tRNA(Trp) <=> AMP + Diphosphate + L-Tryptophanyl-tRNA(Trp) (R03664, EC 6.1.1.2). Catalysed by tryptophanyl-tRNA synthetase: trpS (D8S85_18340).
* L-Valine => L-Valyl-tRNA(Val). ATP + L-Valine + tRNA(Val) <=> AMP + Diphosphate + L-Valyl-tRNA(Val) (R03665, EC 6.1.1.9). Catalysed by valyl-tRNA synthetase: D8S85_10590.
* L-Aspartate => L-Aspartyl-tRNA(Asp). tRNA(Asp) + L-Aspartate + ATP <=> L-Aspartyl-tRNA(Asp) + Diphosphate + AMP (R05577, EC 6.1.1.12). Catalysed by aspartyl-tRNA synthetase: aspS (D8S85_11030).
* L-Glutamate => L-Glutamyl-tRNA(Glu). tRNA(Glu) + L-Glutamate + ATP <=> L-Glutamyl-tRNA(Glu) + Diphosphate + AMP (R05578, EC 6.1.1.17). Catalysed by glutamyl-tRNA synthetase: D8S85_13320.
* L-Serine => L-Seryl-tRNA(Sec). ATP + L-Serine + tRNA(Sec) <=> AMP + Diphosphate + L-Seryl-tRNA(Sec) (R08218, EC 6.1.1.11). Catalysed by seryl-tRNA synthetase: D8S85_02765.

[Other genes on the map]
* D8S85_08345: tRNA-Ala [K14218]
* D8S85_10465: tRNA-Ala [K14218]
* D8S85_11060: tRNA-Ala [K14218]
* D8S85_04875: tRNA-Arg [K14219]
* D8S85_05665: tRNA-Arg [K14219]
* D8S85_11870: tRNA-Arg [K14219]
* D8S85_13550: tRNA-Arg [K14219]
* D8S85_18365: tRNA-Arg [K14219]
* D8S85_09535: tRNA-Asn [K14220]
* D8S85_10150: tRNA-Asn [K14220]
* D8S85_05720: tRNA-Asp [K14221]
* D8S85_06865: tRNA-Asp [K14221]
* D8S85_06870: tRNA-Asp [K14221]
* D8S85_17490: tRNA-Cys [K14222]
* D8S85_13195: tRNA-Gln [K14223]
* D8S85_19965: tRNA-Gln [K14223]
* D8S85_15010: tRNA-Glu [K14224]
* D8S85_15015: tRNA-Glu [K14224]
* D8S85_15020: tRNA-Glu [K14224]
* D8S85_02060: tRNA-Gly [K14225]
* D8S85_02065: tRNA-Gly [K14225]
* D8S85_09925: tRNA-Gly [K14225]
* D8S85_16850: tRNA-Gly [K14225]
* D8S85_21170: tRNA-Gly [K14225]
* D8S85_16965: tRNA-His [K14226]
* D8S85_08350: tRNA-Ile [K14227]
* D8S85_10470: tRNA-Ile [K14227]
* D8S85_08070: tRNA-Leu [K14228]
* D8S85_15670: tRNA-Leu [K14228]
* D8S85_16845: tRNA-Leu [K14228]
* D8S85_18305: tRNA-Leu [K14228]
* D8S85_19970: tRNA-Leu [K14228]
* D8S85_00900: tRNA-Lys [K14229]
* D8S85_07935: tRNA-Lys [K14229]
* D8S85_12865: tRNA-Lys [K14229]
* D8S85_01900: tRNA-Met [K14230]
* D8S85_03350: tRNA-Met [K14230]
* D8S85_10450: tRNA-Met [K14230]
* D8S85_18040: tRNA-Met [K14230]
* D8S85_03255: tRNA-Phe [K14231]
* D8S85_08460: tRNA-Phe [K14231]
* D8S85_09955: tRNA-Pro [K14232]
* D8S85_13915: tRNA-Pro [K14232]
* D8S85_20320: tRNA-OTHER [K14232]
* D8S85_00145: tRNA-Ser [K14233]
* D8S85_09960: tRNA-Ser [K14233]
* D8S85_18725: tRNA-Ser [K14233]
* D8S85_20025: tRNA-Ser [K14233]
* D8S85_01220: tRNA-Thr [K14234]
* D8S85_18695: tRNA-Thr [K14234]
* D8S85_18700: tRNA-Thr [K14234]
* D8S85_09770: tRNA-Trp [K14235]
* D8S85_18995: tRNA-Trp [K14235]
* D8S85_09920: tRNA-Tyr [K14236]
* D8S85_21175: tRNA-Tyr [K14236]
* D8S85_09540: tRNA-Val [K14237]
* D8S85_12350: tRNA-Val [K14237]
